ecModel_batch_curated (Yeast-Species-GEMs, ec_Kluyveromyces_lactis_GEM): Biosynthesis of secondary metabolites (part 2 of 6)
Organism: Kluyveromyces lactis
891 reactions and 261 genes.

201. mevalonate pyrophoshate decarboxylase (No1)
   (R)-5-diphosphomevalonic acid + ATP + 5.6689e-05 prot_Q6CKJ1 → ADP + carbon dioxide + isopentenyl diphosphate + phosphate  (cytoplasm)
   Genes: MVD1 [Q6CKJ1_KLULA]

202. farnesyltranstransferase, EC 2.5.1.-, 2.5.1.1, 2.5.1.10, 2.5.1.29
   farnesyl diphosphate + isopentenyl diphosphate → geranylgeranyl diphosphate + diphosphate  (cytoplasm)
   Genes: BTS1 [Q6CM36_KLULA]

203. isopentenyl-diphosphate D-isomerase, EC 5.3.3.2
   isopentenyl diphosphate → prenyl diphosphate(3-)  (cytoplasm)
   Genes: IDI1 [Q6CLR8_KLULA]

204. isopentenyl-diphosphate D-isomerase (reversible), EC 5.3.3.2
   prenyl diphosphate(3-) → isopentenyl diphosphate  (cytoplasm)
   Genes: IDI1 [Q6CLR8_KLULA]

205. dimethylallyltranstransferase (No1)
   isopentenyl diphosphate + prenyl diphosphate(3-) + 0.00025253 prot_P49349 → diphosphate + geranyl diphosphate  (cytoplasm)
   Genes: ERG20 [FPPS_KLULA]

206. geranyltranstransferase (No1)
   geranyl diphosphate + isopentenyl diphosphate + 0.00025253 prot_P49349 → farnesyl diphosphate + diphosphate  (cytoplasm)
   Genes: ERG20 [FPPS_KLULA]

207. squalene synthase, EC 2.5.1.21
   2 farnesyl diphosphate + H+ + NADPH → 2 diphosphate + NADP(+) + squalene  (cytoplasm)
   Genes: ERG9 [Q6CRI2_KLULA]

208. mevalonate kinase (ctp) (No1)
   (R)-mevalonate + CTP + 1.2684e-05 prot_Q6CU57 → (R)-5-phosphomevalonic acid + CDP + H+  (cytoplasm)
   Genes: ERG12 [Q6CU57_KLULA]

209. nucleoside diphosphate kinase (No1)
   ATP + CDP + 1.0522e-06 prot_Q6CS60 → ADP + CTP  (cytoplasm)
   Genes: YNK1 [Q6CS60_KLULA]

210. mevalonate kinase (gtp) (No1)
   (R)-mevalonate + GTP + 1.2684e-05 prot_Q6CU57 → (R)-5-phosphomevalonic acid + GDP + H+  (cytoplasm)
   Genes: ERG12 [Q6CU57_KLULA]

211. mevalonate kinase (UTP) (No1)
   (R)-mevalonate + UTP + 1.2684e-05 prot_Q6CU57 → (R)-5-phosphomevalonic acid + H+ + UDP  (cytoplasm)
   Genes: ERG12 [Q6CU57_KLULA]

212. 4-hydroxy-L-threonine synthase, EC 4.2.3.1
   4-(phosphonooxy)-L-threonine + H2O → 4-hydroxy-L-threonine + phosphate  (cytoplasm)
   Genes: THR4 [Q6CTY8_KLULA]

213. acetyl-CoA C-acyltransferase (palmitoyl-CoA), EC 2.3.1.16
   3-oxooctadecanoyl-CoA + coenzyme A → acetyl-CoA + palmitoyl-CoA  (peroxisome)
   Genes: POT1 [Q6CKG4_KLULA]

214. citrate synthase, peroxisomal, EC 2.3.3.16
   acetyl-CoA + H2O + oxaloacetate → citrate + coenzyme A + H+  (peroxisome)
   Genes: CIT2 [YCR005C]

215. malate synthase (No1)
   acetyl-CoA [peroxisome] + glyoxylate [peroxisome] + H2O [peroxisome] + 1.7253e-06 prot_Q6CIU4 [cytoplasm] → (S)-malate [peroxisome] + coenzyme A [peroxisome] + H+ [peroxisome]
   Genes: MLS1 [Q6CIU4_KLULA]

216. malate dehydrogenase, peroxisomal (No1)
   (S)-malate [peroxisome] + NAD [peroxisome] + 1.5432e-05 prot_Q6CJP3 [cytoplasm] → H+ [peroxisome] + NADH [peroxisome] + oxaloacetate [peroxisome]
   Genes: MDH3 [Q6CJP3_KLULA]

217. aspartate transaminase (reversible), EC 2.6.1.1
   L-glutamate + oxaloacetate → 2-oxoglutarate + L-aspartate  (peroxisome)
   Genes: AAT2 [Q6CJL3_KLULA]

218. aspartate transaminase, EC 2.6.1.1
   2-oxoglutarate + L-aspartate → L-glutamate + oxaloacetate  (peroxisome)
   Genes: AAT2 [Q6CJL3_KLULA]

219. tyrosine transaminase, EC 2.6.1.1
   3-(4-hydroxyphenyl)pyruvate + L-glutamate → 2-oxoglutarate + L-tyrosine  (peroxisome)
   Genes: AAT2 [Q6CJL3_KLULA]

220. L-erythro-4-hydroxyglutamate:2-oxoglutarate aminotransferase, EC 2.6.1.1
   2-oxoglutarate + erythro-4-hydroxy-L-glutamic acid → 4-hydroxy-2-oxoglutarate + L-glutamate  (peroxisome)
   Genes: AAT2 [Q6CJL3_KLULA]

221. malate dehydrogenase, peroxisomal (reversible) (No1)
   H+ [peroxisome] + NADH [peroxisome] + oxaloacetate [peroxisome] + 3.2413e-08 prot_Q6CJP3 [cytoplasm] → (S)-malate [peroxisome] + NAD [peroxisome]
   Genes: MDH3 [Q6CJP3_KLULA]

222. peroxisomal acyl-CoA thioesterase, EC 3.1.2.2
   H2O + palmitoyl-CoA → coenzyme A + H+ + palmitate  (peroxisome)
   Genes: TES1 [Q6CMZ5_KLULA]

223. acyl-CoA oxidase (hexadecanoyl-CoA) (No1)
   oxygen [peroxisome] + palmitoyl-CoA [peroxisome] + 3.5613e-06 prot_Q6CKK7 [cytoplasm] → hexadec-2-enoyl-CoA [peroxisome] + hydrogen peroxide [peroxisome]
   Genes: POX1 [ACOX_KLULA]

224. acetyl-CoA C-acyltransferase (tetracosanoyl-CoA), EC 2.3.1.16
   3-oxohexacosanoyl-CoA + coenzyme A → acetyl-CoA + tetracosanoyl-CoA  (peroxisome)
   Genes: POT1 [Q6CKG4_KLULA]

225. acyl-CoA oxidase (tetracosanoyl-CoA) (No1)
   oxygen [peroxisome] + tetracosanoyl-CoA [peroxisome] + 3.2337e-05 prot_Q6CKK7 [cytoplasm] → hydrogen peroxide [peroxisome] + trans-tetracos-2-enoyl-CoA [peroxisome]
   Genes: POX1 [ACOX_KLULA]

226. acetyl-CoA C-acyltransferase (myristoyl-CoA), EC 2.3.1.16
   3-oxopalmitoyl-CoA + coenzyme A → acetyl-CoA + myristoyl-CoA  (peroxisome)
   Genes: POT1 [Q6CKG4_KLULA]

227. peroxisomal acyl-CoA thioesterase, EC 3.1.2.2
   H2O + myristoyl-CoA → coenzyme A + H+ + myristate  (peroxisome)
   Genes: TES1 [Q6CMZ5_KLULA]

228. acyl-CoA oxidase (tetradecanoyl-CoA) (No1)
   myristoyl-CoA [peroxisome] + oxygen [peroxisome] + 3.2337e-05 prot_Q6CKK7 [cytoplasm] → hydrogen peroxide [peroxisome] + trans-tetradec-2-enoyl-CoA [peroxisome]
   Genes: POX1 [ACOX_KLULA]

229. acetyl-CoA C-acyltransferase (lauroyl-CoA), EC 2.3.1.16
   3-oxotetradecanoyl-CoA + coenzyme A → acetyl-CoA + lauroyl-CoA  (peroxisome)
   Genes: POT1 [Q6CKG4_KLULA]

230. peroxisomal acyl-CoA thioesterase, EC 3.1.2.2
   H2O + lauroyl-CoA → coenzyme A + H+ + laurate  (peroxisome)
   Genes: TES1 [Q6CMZ5_KLULA]

231. acyl-CoA oxidase (dodecanoyl-CoA) (No1)
   lauroyl-CoA [peroxisome] + oxygen [peroxisome] + 3.2337e-05 prot_Q6CKK7 [cytoplasm] → hydrogen peroxide [peroxisome] + trans-dodec-2-enoyl-CoA [peroxisome]
   Genes: POX1 [ACOX_KLULA]

232. acetyl-CoA C-acyltransferase (octanoyl-CoA), EC 2.3.1.16
   3-oxodecanoyl-CoA + coenzyme A → acetyl-CoA + octanoyl-CoA  (peroxisome)
   Genes: POT1 [Q6CKG4_KLULA]

233. peroxisomal acyl-CoA thioesterase, EC 3.1.2.2
   H2O + octanoyl-CoA → coenzyme A + H+ + octanoate  (peroxisome)
   Genes: TES1 [Q6CMZ5_KLULA]

234. acyl-CoA oxidase (octanoyl-CoA) (No1)
   octanoyl-CoA [peroxisome] + oxygen [peroxisome] + 8.0051e-05 prot_Q6CKK7 [cytoplasm] → hydrogen peroxide [peroxisome] + trans-oct-2-enoyl-CoA [peroxisome]
   Genes: POX1 [ACOX_KLULA]

235. acetyl-CoA C-acyltransferase (decanoyl-CoA), EC 2.3.1.16
   3-oxolauroyl-CoA + coenzyme A → acetyl-CoA + decanoyl-CoA  (peroxisome)
   Genes: POT1 [Q6CKG4_KLULA]

236. peroxisomal acyl-CoA thioesterase, EC 3.1.2.2
   decanoyl-CoA + H2O → coenzyme A + decanoate + H+  (peroxisome)
   Genes: TES1 [Q6CMZ5_KLULA]

237. acyl-CoA oxidase (decanoyl-CoA) (No1)
   decanoyl-CoA [peroxisome] + oxygen [peroxisome] + 0.00018155 prot_Q6CKK7 [cytoplasm] → hydrogen peroxide [peroxisome] + trans-dec-2-enoyl-CoA [peroxisome]
   Genes: POX1 [ACOX_KLULA]

238. acetyl-CoA synthetase nuclear, EC 6.2.1.1
   acetate + ATP + coenzyme A → acetyl-CoA + AMP + diphosphate  (nucleus)
   Genes: ACS2 [YLR153C]

239. adenosine monophosphate deaminase, EC 3.5.4.6
   AMP + H+ + H2O → ammonium + IMP  (cytoplasm)
   Genes: KLLA0_D06171g [Q6CRV2_KLULA]

240. aldehyde dehydrogenase (2-phenylethanol, NADP), EC 1.1.1.2
   H+ + NADPH + phenylacetaldehyde → 2-phenylethanol + NADP(+)  (cytoplasm)
   Genes: KLLA0_E19889g [Q6CMI8_KLULA] or ADH6 [YMR318C]

241. aldehyde dehydrogenase (3-aminopropanal, NAD), EC 1.2.1.3
   3-aminopropanal + H2O + NAD → beta-alanine + 2 H+ + NADH  (cytoplasm)
   Genes: HFD1 [Q6CVF0_KLULA] or ALD3 [YMR169C] or KLLA0_D09999g [Q6CRD3_KLULA]

242. aldehyde dehydrogenase (acetylaldehyde, NAD), EC 1.2.1.5
   acetaldehyde + H2O + NAD → acetate + 2 H+ + NADH  (mitochondrion)
   Genes: ALD4 [YOR374W]

243. acetyl-CoA synthetase (No1)
   acetate [mitochondrion] + ATP [mitochondrion] + coenzyme A [mitochondrion] + 2.9551e-08 prot_O60011 [cytoplasm] → acetyl-CoA [mitochondrion] + AMP [mitochondrion] + diphosphate [mitochondrion]
   Genes: ACS1 [ACS1_KLULA]

244. 2-isopropylmalate synthase, EC 2.3.3.13
   3-methyl-2-oxobutanoate + acetyl-CoA + H2O → 2-isopropylmalate + coenzyme A + H+  (mitochondrion)
   Genes: KLLA0_F23529g [Q6CIW1_KLULA]

245. acetyl-CoA C-acetyltransferase, EC 2.3.1.9
   2 acetyl-CoA → acetoacetyl-CoA + coenzyme A  (mitochondrion)
   Genes: ERG10 [Q6CR40_KLULA]

246. acetyl-CoA C-acetyltransferase (reversible), EC 2.3.1.9
   acetoacetyl-CoA + coenzyme A → 2 acetyl-CoA  (mitochondrion)
   Genes: ERG10 [Q6CR40_KLULA]

247. acetyl-Coa carboxylase, EC 6.3.4.14, 6.4.1.2
   acetyl-CoA + ATP + bicarbonate → ADP + H+ + malonyl-CoA + phosphate  (mitochondrion)
   Genes: HFA1 [YMR207C]

248. citrate synthase, EC 2.3.3.1
   acetyl-CoA + H2O + oxaloacetate → citrate + coenzyme A + H+  (mitochondrion)
   Genes: CIT1 [F2Z606_KLULA] or CIT3 [Q6CN97_KLULA]

249. citrate to cis-aconitate(3-), EC 4.2.1.3
   citrate → cis-aconitate + H2O  (mitochondrion)
   Genes: ACO1 [YLR304C]

250. cis-aconitate(3-) to isocitrate, EC 4.2.1.3
   cis-aconitate + H2O → isocitrate  (mitochondrion)
   Genes: ACO1 [YLR304C]

251. cis-aconitate(3-) to isocitrate (reversible), EC 4.2.1.3
   isocitrate → cis-aconitate + H2O  (mitochondrion)
   Genes: ACO1 [YLR304C]

252. citrate to cis-aconitate(3-) (reversible), EC 4.2.1.3
   cis-aconitate + H2O → citrate  (mitochondrion)
   Genes: ACO1 [YLR304C]

253. isocitrate dehydrogenase (NAD+) (No1)
   isocitrate [mitochondrion] + NAD [mitochondrion] + 9.2593e-06 prot_O94229 [cytoplasm] + 9.2593e-06 prot_O94230 [cytoplasm] → 2-oxoglutarate [mitochondrion] + carbon dioxide [mitochondrion] + NADH [mitochondrion]
   Genes: IDH1 [IDH1_KLULA] and IDH2 [IDH2_KLULA]

254. isoleucine transaminase (No1)
   2-oxoglutarate [mitochondrion] + L-isoleucine [mitochondrion] + 2.584e-07 prot_Q6CX88 [cytoplasm] → (S)-3-methyl-2-oxopentanoate [mitochondrion] + L-glutamate [mitochondrion]
   Genes: BAT1 [Q6CX88_KLULA]

255. isoleucine transaminase (reversible) (No1)
   (S)-3-methyl-2-oxopentanoate [mitochondrion] + L-glutamate [mitochondrion] + 2.584e-07 prot_Q6CX88 [cytoplasm] → 2-oxoglutarate [mitochondrion] + L-isoleucine [mitochondrion]
   Genes: BAT1 [Q6CX88_KLULA]

256. L-erythro-4-hydroxyglutamate:2-oxoglutarate aminotransferase (No1)
   2-oxoglutarate [mitochondrion] + erythro-4-hydroxy-L-glutamic acid [mitochondrion] + 8.6266e-07 prot_Q6CK45 [cytoplasm] → 4-hydroxy-2-oxoglutarate [mitochondrion] + L-glutamate [mitochondrion]
   Genes: AAT1 [Q6CK45_KLULA]

257. glutamyl-tRNA synthetase, EC 6.1.1.17
   ATP + L-glutamate + tRNA(Glu) → AMP + diphosphate + Glu-tRNA(Glu)  (mitochondrion)
   Genes: MSE1 [Q6CKU8_KLULA]

258. acteylornithine transaminase (No1)
   2-acetamido-5-oxopentanoate [mitochondrion] + L-glutamate [mitochondrion] + 0.00017921 prot_O14433 [cytoplasm] → 2-oxoglutarate [mitochondrion] + N(2)-acetyl-L-ornithine [mitochondrion]
   Genes: ARG8 [ARGD_KLULA]

259. leucine transaminase (No1)
   2-oxoglutarate [mitochondrion] + L-leucine [mitochondrion] + 3.0933e-07 prot_Q6CX88 [cytoplasm] → 4-methyl-2-oxopentanoate [mitochondrion] + L-glutamate [mitochondrion]
   Genes: BAT1 [Q6CX88_KLULA]

260. leucine transaminase (reversible) (No1)
   4-methyl-2-oxopentanoate [mitochondrion] + L-glutamate [mitochondrion] + 2.584e-07 prot_Q6CX88 [cytoplasm] → 2-oxoglutarate [mitochondrion] + L-leucine [mitochondrion]
   Genes: BAT1 [Q6CX88_KLULA]

261. oxoglutarate dehydrogenase (lipoamide) (No1)
   2-oxoglutarate [mitochondrion] + H+ [mitochondrion] + lipoamide [mitochondrion] + 4.2801e-07 prot_Q6CR80 [cytoplasm] + 4.2801e-07 prot_Q6CLA7 [cytoplasm] + 4.2801e-07 prot_Q6CQK0 [cytoplasm] → carbon dioxide [mitochondrion] + S(8)-succinyldihydrolipoamide [mitochondrion]
   Genes: KGD2 [Q6CQK0_KLULA] and LPD1 [Q6CR80_KLULA] and KGD1 [Q6CLA7_KLULA]

262. oxoglutarate dehydrogenase (dihydrolipoamide S-succinyltransferase) (No1)
   coenzyme A [mitochondrion] + S(8)-succinyldihydrolipoamide [mitochondrion] + 3.0899e-07 prot_Q6CR80 [cytoplasm] + 3.0899e-07 prot_Q6CLA7 [cytoplasm] + 3.0899e-07 prot_Q6CQK0 [cytoplasm] → dihydrolipoamide [mitochondrion] + succinyl-CoA [mitochondrion]
   Genes: KGD2 [Q6CQK0_KLULA] and LPD1 [Q6CR80_KLULA] and KGD1 [Q6CLA7_KLULA]

263. glycine-cleavage complex (lipoamide) (arm)
   dihydrolipoamide + NAD → pmet_r_0505  (mitochondrion)
   Genes: (GCV3 [Q6CY31_KLULA] and GCV1 [Q6CW56_KLULA] and LPD1 [Q6CR80_KLULA] and GCV2 [Q6CR09_KLULA]) or (KGD2 [Q6CQK0_KLULA] and LPD1 [Q6CR80_KLULA] and KGD1 [Q6CLA7_KLULA])

264. glycine-cleavage complex (lipoamide) (No1)
   3.0899e-07 prot_Q6CR09 [cytoplasm] + 3.0899e-07 prot_Q6CR80 [cytoplasm] + 3.0899e-07 prot_Q6CW56 [cytoplasm] + 3.0899e-07 prot_Q6CY31 [cytoplasm] + pmet_r_0505 [mitochondrion] → H+ [mitochondrion] + lipoamide [mitochondrion] + NADH [mitochondrion]
   Genes: GCV3 [Q6CY31_KLULA] and GCV1 [Q6CW56_KLULA] and LPD1 [Q6CR80_KLULA] and GCV2 [Q6CR09_KLULA]

265. glycine-cleavage complex (lipoamide) (No1)
   H+ [mitochondrion] + L-glycine [mitochondrion] + lipoamide [mitochondrion] + 4.2801e-07 prot_Q6CR09 [cytoplasm] + 4.2801e-07 prot_Q6CR80 [cytoplasm] + 4.2801e-07 prot_Q6CW56 [cytoplasm] + 4.2801e-07 prot_Q6CY31 [cytoplasm] → carbon dioxide [mitochondrion] + S(8)-aminomethyldihydrolipoamide [mitochondrion]
   Genes: GCV3 [Q6CY31_KLULA] and GCV1 [Q6CW56_KLULA] and LPD1 [Q6CR80_KLULA] and GCV2 [Q6CR09_KLULA]

266. glycine-cleavage system (lipoamide) (No1)
   S(8)-aminomethyldihydrolipoamide [mitochondrion] + THF [mitochondrion] + 3.0899e-07 prot_Q6CR09 [cytoplasm] + 3.0899e-07 prot_Q6CR80 [cytoplasm] + 3.0899e-07 prot_Q6CW56 [cytoplasm] + 3.0899e-07 prot_Q6CY31 [cytoplasm] → 5,10-methylenetetrahydrofolate [mitochondrion] + ammonium [mitochondrion] + dihydrolipoamide [mitochondrion]
   Genes: GCV3 [Q6CY31_KLULA] and GCV1 [Q6CW56_KLULA] and LPD1 [Q6CR80_KLULA] and GCV2 [Q6CR09_KLULA]

267. 3-methyl-2-oxobutanoate hydroxymethyltransferase (No1)
   3-methyl-2-oxobutanoate [mitochondrion] + 5,10-methylenetetrahydrofolate [mitochondrion] + H2O [mitochondrion] + 0.00035476 prot_Q6CLY9 [cytoplasm] → 2-dehydropantoate [mitochondrion] + THF [mitochondrion]
   Genes: ECM31 [Q6CLY9_KLULA]

268. glycine cleavage system (No1)
   L-glycine [mitochondrion] + NAD [mitochondrion] + THF [mitochondrion] + 3.0899e-07 prot_Q6CR09 [cytoplasm] + 3.0899e-07 prot_Q6CR80 [cytoplasm] + 3.0899e-07 prot_Q6CW56 [cytoplasm] + 3.0899e-07 prot_Q6CY31 [cytoplasm] → 5,10-methylenetetrahydrofolate [mitochondrion] + ammonium [mitochondrion] + carbon dioxide [mitochondrion] + NADH [mitochondrion]
   Genes: GCV3 [Q6CY31_KLULA] and GCV1 [Q6CW56_KLULA] and LPD1 [Q6CR80_KLULA] and GCV2 [Q6CR09_KLULA]

269. glycine hydroxymethyltransferase (reversible) (No1)
   5,10-methylenetetrahydrofolate [mitochondrion] + H2O [mitochondrion] + L-glycine [mitochondrion] + 1.7581e-05 prot_Q6CLQ5 [cytoplasm] → L-serine [mitochondrion] + THF [mitochondrion]
   Genes: SHM1 [GLYM_KLULA]

270. glycine hydroxymethyltransferase (No1)
   L-serine [mitochondrion] + THF [mitochondrion] + 1.8519e-05 prot_Q6CLQ5 [cytoplasm] → 5,10-methylenetetrahydrofolate [mitochondrion] + H2O [mitochondrion] + L-glycine [mitochondrion]
   Genes: SHM1 [GLYM_KLULA]

271. 5-aminolevulinate synthase (No1)
   H+ [mitochondrion] + L-glycine [mitochondrion] + succinyl-CoA [mitochondrion] + 0.00042215 prot_P78698 [cytoplasm] → 5-aminolevulinate [mitochondrion] + carbon dioxide [mitochondrion] + coenzyme A [mitochondrion]
   Genes: HEM1 [HEM1_KLULA]

272. glycine-cleavage complex (lipoylprotein) (No1)
   H+ [mitochondrion] + L-glycine [mitochondrion] + lipoylprotein [mitochondrion] + 3.0899e-07 prot_Q6CR09 [cytoplasm] + 3.0899e-07 prot_Q6CR80 [cytoplasm] + 3.0899e-07 prot_Q6CW56 [cytoplasm] + 3.0899e-07 prot_Q6CY31 [cytoplasm] → carbon dioxide [mitochondrion] + S(8)-aminomethyldihydrolipoylprotein [mitochondrion]
   Genes: GCV3 [Q6CY31_KLULA] and GCV1 [Q6CW56_KLULA] and LPD1 [Q6CR80_KLULA] and GCV2 [Q6CR09_KLULA]

273. glycine-cleavage complex (lipoylprotein) (No1)
   S(8)-aminomethyldihydrolipoylprotein [mitochondrion] + THF [mitochondrion] + 3.0899e-07 prot_Q6CR09 [cytoplasm] + 3.0899e-07 prot_Q6CR80 [cytoplasm] + 3.0899e-07 prot_Q6CW56 [cytoplasm] + 3.0899e-07 prot_Q6CY31 [cytoplasm] → 5,10-methylenetetrahydrofolate [mitochondrion] + ammonium [mitochondrion] + dihydrolipoylprotein [mitochondrion]
   Genes: GCV3 [Q6CY31_KLULA] and GCV1 [Q6CW56_KLULA] and LPD1 [Q6CR80_KLULA] and GCV2 [Q6CR09_KLULA]

274. glycine-cleavage complex (lipoylprotein) (No1)
   dihydrolipoylprotein [mitochondrion] + NAD [mitochondrion] + 3.0899e-07 prot_Q6CR09 [cytoplasm] + 3.0899e-07 prot_Q6CR80 [cytoplasm] + 3.0899e-07 prot_Q6CW56 [cytoplasm] + 3.0899e-07 prot_Q6CY31 [cytoplasm] → H+ [mitochondrion] + lipoylprotein [mitochondrion] + NADH [mitochondrion]
   Genes: GCV3 [Q6CY31_KLULA] and GCV1 [Q6CW56_KLULA] and LPD1 [Q6CR80_KLULA] and GCV2 [Q6CR09_KLULA]

275. glycine-cleavage complex (lipoamide) (No2)
   3.0899e-07 prot_Q6CR80 [cytoplasm] + pmet_r_0505 [mitochondrion] + 3.0899e-07 prot_Q6CLA7 [cytoplasm] + 3.0899e-07 prot_Q6CQK0 [cytoplasm] → H+ [mitochondrion] + lipoamide [mitochondrion] + NADH [mitochondrion]
   Genes: KGD2 [Q6CQK0_KLULA] and LPD1 [Q6CR80_KLULA] and KGD1 [Q6CLA7_KLULA]

276. succinate-CoA ligase (ADP-forming) (No1)
   ADP [mitochondrion] + phosphate [mitochondrion] + succinyl-CoA [mitochondrion] + 1.382e-06 prot_Q6CPP8 [cytoplasm] + 1.382e-06 prot_Q6CXU7 [cytoplasm] → ATP [mitochondrion] + coenzyme A [mitochondrion] + succinate [mitochondrion]
   Genes: LSC2 [Q6CXU7_KLULA] and LSC1 [Q6CPP8_KLULA]

277. succinate dehydrogenase (ubiquinone-6) (arm)
   succinate + ubiquinone-6 → pmet_r_1021  (mitochondrion)
   Genes: (KLLA0_D18117g [Q6CQC7_KLULA] and YJL045W and SDH3 [Q6CNJ3_KLULA] and SDH2 [Q6CQ12_KLULA]) or (KLLA0_D18117g [Q6CQC7_KLULA] and SDH3 [Q6CNJ3_KLULA] and SDH1 [F2Z614_KLULA] and SDH2 [Q6CQ12_KLULA]) or (SHH4 [YLR164W] and YJL045W and SDH3 [Q6CNJ3_KLULA] and SDH2 [Q6CQ12_KLULA])

278. succinate dehydrogenase (ubiquinone-6) (No1)
   pmet_r_1021 [mitochondrion] + 1.6633e-06 prot_Q6CNJ3 [cytoplasm] + 1.6633e-06 prot_Q6CQ12 [cytoplasm] + 1.6633e-06 prot_Q6CQC7 [cytoplasm] → fumarate [mitochondrion] + ubiquinol-6 [mitochondrion]
   Genes: KLLA0_D18117g [Q6CQC7_KLULA] and SDH3 [Q6CNJ3_KLULA] and SDH2 [Q6CQ12_KLULA]

279. fumarase, EC 4.2.1.2
   fumarate + H2O → (S)-malate  (mitochondrion)
   Genes: FUM1 [Q6CSH7_KLULA]

280. fumarase (reversible), EC 4.2.1.2
   (S)-malate → fumarate + H2O  (mitochondrion)
   Genes: FUM1 [Q6CSH7_KLULA]

281. succinate dehydrogenase (ubiquinone-6) (reversible) (arm)
   fumarate + ubiquinol-6 → pmet_r_1021_REV  (mitochondrion)
   Genes: (KLLA0_D18117g [Q6CQC7_KLULA] and YJL045W and SDH3 [Q6CNJ3_KLULA] and SDH2 [Q6CQ12_KLULA]) or (KLLA0_D18117g [Q6CQC7_KLULA] and SDH3 [Q6CNJ3_KLULA] and SDH1 [F2Z614_KLULA] and SDH2 [Q6CQ12_KLULA]) or (SHH4 [YLR164W] and YJL045W and SDH3 [Q6CNJ3_KLULA] and SDH2 [Q6CQ12_KLULA])

282. succinate dehydrogenase (ubiquinone-6) (reversible) (No1)
   3.4897e-06 prot_Q6CNJ3 [cytoplasm] + 3.4897e-06 prot_Q6CQ12 [cytoplasm] + 3.4897e-06 prot_Q6CQC7 [cytoplasm] + pmet_r_1021_REV [mitochondrion] → succinate [mitochondrion] + ubiquinone-6 [mitochondrion]
   Genes: KLLA0_D18117g [Q6CQC7_KLULA] and SDH3 [Q6CNJ3_KLULA] and SDH2 [Q6CQ12_KLULA]

283. succinate dehydrogenase (ubiquinone-6) (reversible) (No2)
   3.4897e-06 prot_Q6CNJ3 [cytoplasm] + 3.4897e-06 prot_Q6CQ12 [cytoplasm] + 3.4897e-06 prot_Q6CQC7 [cytoplasm] + 3.4897e-06 prot_F2Z614 [cytoplasm] + pmet_r_1021_REV [mitochondrion] → succinate [mitochondrion] + ubiquinone-6 [mitochondrion]
   Genes: KLLA0_D18117g [Q6CQC7_KLULA] and SDH3 [Q6CNJ3_KLULA] and SDH1 [F2Z614_KLULA] and SDH2 [Q6CQ12_KLULA]

284. succinate dehydrogenase (ubiquinone-6) (reversible) (No3)
   3.4897e-06 prot_Q6CNJ3 [cytoplasm] + 3.4897e-06 prot_Q6CQ12 [cytoplasm] + pmet_r_1021_REV [mitochondrion] → succinate [mitochondrion] + ubiquinone-6 [mitochondrion]
   Genes: SDH3 [Q6CNJ3_KLULA] and SDH2 [Q6CQ12_KLULA]

285. malate dehydrogenase (No1)
   (S)-malate [mitochondrion] + NAD [mitochondrion] + 1.5432e-05 prot_Q6CIK3 [cytoplasm] → H+ [mitochondrion] + NADH [mitochondrion] + oxaloacetate [mitochondrion]
   Genes: MDH1 [Q6CIK3_KLULA]

286. 2-methylcitrate synthase, EC 2.3.3.1
   H2O + oxaloacetate + propionyl-CoA → 2-methylcitrate + coenzyme A + H+  (mitochondrion)
   Genes: CIT3 [Q6CN97_KLULA]

287. aspartate transaminase (No1)
   L-glutamate [mitochondrion] + oxaloacetate [mitochondrion] + 4.8393e-07 prot_Q6CK45 [cytoplasm] → 2-oxoglutarate [mitochondrion] + L-aspartate [mitochondrion]
   Genes: AAT1 [Q6CK45_KLULA]

288. valine transaminase, mitochondiral (No1)
   2-oxoglutarate [mitochondrion] + L-valine [mitochondrion] + 2.2474e-07 prot_Q6CX88 [cytoplasm] → 3-methyl-2-oxobutanoate [mitochondrion] + L-glutamate [mitochondrion]
   Genes: BAT1 [Q6CX88_KLULA]

289. valine transaminase, mitochondiral (reversible) (No1)
   3-methyl-2-oxobutanoate [mitochondrion] + L-glutamate [mitochondrion] + 2.584e-07 prot_Q6CX88 [cytoplasm] → 2-oxoglutarate [mitochondrion] + L-valine [mitochondrion]
   Genes: BAT1 [Q6CX88_KLULA]

290. N-acteylglutamate synthase (arm)
   acetyl-CoA + L-glutamate → pmet_r_0761  (mitochondrion)
   Genes: ARG2 [NAGS_KLULA] or ARG7 [ARGJ_KLULA]

291. N-acteylglutamate synthase (No1)
   pmet_r_0761 [mitochondrion] + 0.0012626 prot_Q6CRT7 [cytoplasm] → coenzyme A [mitochondrion] + H+ [mitochondrion] + N-acetyl-L-glutamate [mitochondrion]
   Genes: ARG2 [NAGS_KLULA]

292. acetylglutamate kinase, EC 1.2.1.38, 2.7.2.8
   ATP + N-acetyl-L-glutamate → ADP + N-acetyl-L-gamma-glutamyl phosphate  (mitochondrion)
   Genes: ARG5,6 [Q6CU33_KLULA]

293. N-acetyl-g-glutamyl-phosphate reductase, EC 1.2.1.38, 2.7.2.8
   H+ + N-acetyl-L-gamma-glutamyl phosphate + NADPH → 2-acetamido-5-oxopentanoate + NADP(+) + phosphate  (mitochondrion)
   Genes: ARG5,6 [Q6CU33_KLULA]

294. aldehyde dehydrogenase (acetylaldehyde, NADP), EC 1.2.1.5
   acetaldehyde + H2O + NADP(+) → acetate + 2 H+ + NADPH  (mitochondrion)
   Genes: ALD5 [Q6CU43_KLULA] or ALD4 [YOR374W]

295. aldehyde dehydrogenase (indole-3-acetaldehyde, NADP), EC 1.2.1.5
   H2O + indol-3-ylacetaldehyde + NADP(+) → 2 H+ + indole-3-acetate + NADPH  (mitochondrion)
   Genes: ALD5 [Q6CU43_KLULA] or ALD4 [YOR374W]

296. isocitrate dehydrogenase (No1)
   isocitrate [mitochondrion] + NADP(+) [mitochondrion] + 4.7646e-06 prot_Q6CKA1 [cytoplasm] → 2-oxoglutarate [mitochondrion] + carbon dioxide [mitochondrion] + NADPH [mitochondrion]
   Genes: IDP1 [Q6CKA1_KLULA]

297. N-acteylglutamate synthase (reversible) (arm)
   coenzyme A + H+ + N-acetyl-L-glutamate → pmet_r_0761_REV  (mitochondrion)
   Genes: ARG2 [NAGS_KLULA] or ARG7 [ARGJ_KLULA]

298. N-acteylglutamate synthase (reversible) (No1)
   0.00035613 prot_Q6CRT7 [cytoplasm] + pmet_r_0761_REV [mitochondrion] → acetyl-CoA [mitochondrion] + L-glutamate [mitochondrion]
   Genes: ARG2 [NAGS_KLULA]

299. hydroxymethylglutaryl CoA synthase (No1)
   acetoacetyl-CoA [mitochondrion] + acetyl-CoA [mitochondrion] + H2O [mitochondrion] + 8.33334e-06 prot_Q6CRB0 [cytoplasm] → 3-hydroxy-3-methylglutaryl-CoA [mitochondrion] + coenzyme A [mitochondrion] + H+ [mitochondrion]
   Genes: ERG13 [Q6CRB0_KLULA]

300. ornithine transacetylase (No1)
   L-glutamate [mitochondrion] + N(2)-acetyl-L-ornithine [mitochondrion] + 0.0012626 prot_Q6CII9 [cytoplasm] → N-acetyl-L-glutamate [mitochondrion] + ornithine [mitochondrion]
   Genes: ARG7 [ARGJ_KLULA]

301. N-acteylglutamate synthase (reversible) (No2)
   0.00035613 prot_Q6CII9 [cytoplasm] + pmet_r_0761_REV [mitochondrion] → acetyl-CoA [mitochondrion] + L-glutamate [mitochondrion]
   Genes: ARG7 [ARGJ_KLULA]

302. N-acteylglutamate synthase (No2)
   pmet_r_0761 [mitochondrion] + 0.0012626 prot_Q6CII9 [cytoplasm] → coenzyme A [mitochondrion] + H+ [mitochondrion] + N-acetyl-L-glutamate [mitochondrion]
   Genes: ARG7 [ARGJ_KLULA]

303. malate dehydrogenase (reversible) (No1)
   H+ [mitochondrion] + NADH [mitochondrion] + oxaloacetate [mitochondrion] + 3.2413e-08 prot_Q6CIK3 [cytoplasm] → (S)-malate [mitochondrion] + NAD [mitochondrion]
   Genes: MDH1 [Q6CIK3_KLULA]

304. succinate dehydrogenase (ubiquinone-6) (No2)
   pmet_r_1021 [mitochondrion] + 1.6633e-06 prot_Q6CNJ3 [cytoplasm] + 1.6633e-06 prot_Q6CQ12 [cytoplasm] + 1.6633e-06 prot_Q6CQC7 [cytoplasm] + 1.6633e-06 prot_F2Z614 [cytoplasm] → fumarate [mitochondrion] + ubiquinol-6 [mitochondrion]
   Genes: KLLA0_D18117g [Q6CQC7_KLULA] and SDH3 [Q6CNJ3_KLULA] and SDH1 [F2Z614_KLULA] and SDH2 [Q6CQ12_KLULA]

305. succinate dehydrogenase (ubiquinone-6) (No3)
   pmet_r_1021 [mitochondrion] + 1.6633e-06 prot_Q6CNJ3 [cytoplasm] + 1.6633e-06 prot_Q6CQ12 [cytoplasm] → fumarate [mitochondrion] + ubiquinol-6 [mitochondrion]
   Genes: SDH3 [Q6CNJ3_KLULA] and SDH2 [Q6CQ12_KLULA]

306. aldehyde dehydrogenase (indole-3-acetaldehyde, NAD), EC 1.2.1.5
   H2O + indol-3-ylacetaldehyde + NAD → 2 H+ + indole-3-acetate + NADH  (mitochondrion)
   Genes: ALD4 [YOR374W]

307. aldehyde dehydrogenase (phenylacetaldehyde, NAD), EC 1.2.1.3
   H2O + NAD + phenylacetaldehyde → 2 H+ + NADH + phenylacetic acid  (cytoplasm)
   Genes: ALD3 [YMR169C] or KLLA0_D09999g [Q6CRD3_KLULA]

308. Aminobutyraldehyde dehydrogenase, EC 1.2.1.5
   4-aminobutanal + H2O + NAD → gamma-aminobutyrate + 2 H+ + NADH  (mitochondrion)
   Genes: ALD4 [YOR374W]

309. C-5 sterol desaturase, EC 1.14.19.20
   episterol + H+ + NADPH + oxygen → ergosta-5,7,24(28)-trien-3beta-ol + 2 H2O + NADP(+)  (cytoplasm)
   Genes: ERG3 [Q6CKQ7_KLULA]

310. FMN adenylyltransferase, EC 2.7.7.2
   ATP + FMN + H+ → diphosphate + FAD  (cytoplasm)
   Genes: FAD1 [Q6CND7_KLULA]

311. glucan 1,4-alpha-glucosidase, EC 2.4.1.25, 3.2.1.33
   glycogen + H2O → D-glucose  (cytoplasm)
   Genes: GDB1 [Kluyveromyces_lactis@Seq_4617]

312. hexokinase (D-glucose:ATP) (No1)
   ATP + D-glucose + 0.00016633 prot_P33284 → ADP + D-glucose 6-phosphate + H+  (cytoplasm)

313. glutamate-5-semialdehyde dehydrogenase, EC 1.2.1.41
   H+ + L-gamma-glutamyl phosphate + NADPH → L-glutamic 5-semialdehyde + NADP(+) + phosphate  (cytoplasm)
   Genes: PRO2 [Q6CY14_KLULA]

314. GTP cyclohydrolase II, EC 3.5.4.25
   GTP + 3 H2O → 2,5-diamino-4-hydroxy-6-(5-phosphoribosylamino)pyrimidine + diphosphate + formate + 2 H+  (cytoplasm)
   Genes: RIB1 [Q6CVF8_KLULA]

315. indole-3-glycerol-phosphate synthase, EC 4.1.1.48, 4.1.3.27
   1-(2-carboxyphenylamino)-1-deoxy-D-ribulose 5-phosphate + H+ → 1-C-(indol-3-yl)glycerol 3-phosphate + carbon dioxide + H2O  (cytoplasm)
   Genes: TRP3 [Q6CV69_KLULA]

316. isocitrate dehydrogenase (NADP+), peroxisomal, EC 1.1.1.42
   isocitrate + NADP(+) → 2-oxoglutarate + carbon dioxide + NADPH  (peroxisome)
   Genes: IDP3 [YNL009W]

317. L-allo-threonine aldolase, EC 4.1.2.48
   L-allothreonine → acetaldehyde + L-glycine  (cytoplasm)
   Genes: GLY1 [Q6CJQ6_KLULA]

318. methylisocitrate lyase, EC 4.1.3.30
   (2S,3R)-3-hydroxybutane-1,2,3-tricarboxylic acid → pyruvate + succinate  (mitochondrion)
   Genes: ICL2 [Q6CNB1_KLULA]

319. 2-aceto-2-hydroxybutanoate synthase (arm)
   2-oxobutanoate + H+ + pyruvate → pmet_r_0016  (mitochondrion)
   Genes: (ILV6 [Q6CKA0_KLULA] and ILV2 [Q6CVE8_KLULA]) or ILV2 [Q6CVE8_KLULA]

320. 2-aceto-2-hydroxybutanoate synthase (No1)
   pmet_r_0016 [mitochondrion] + 1.7253e-05 prot_Q6CKA0 [cytoplasm] + 1.7253e-05 prot_Q6CVE8 [cytoplasm] → (S)-2-acetyl-2-hydroxybutanoate [mitochondrion] + carbon dioxide [mitochondrion]
   Genes: ILV6 [Q6CKA0_KLULA] and ILV2 [Q6CVE8_KLULA]

321. ketol-acid reductoisomerase (2-aceto-2-hydroxybutanoate) (No1)
   (S)-2-acetyl-2-hydroxybutanoate [mitochondrion] + H+ [mitochondrion] + NADPH [mitochondrion] + 0.00028345 prot_Q6CY71 [cytoplasm] → (2R,3R)-2,3-dihydroxy-3-methylpentanoate [mitochondrion] + NADP(+) [mitochondrion]
   Genes: ILV5 [Q6CY71_KLULA]

322. dihydroxy-acid dehydratase (2,3-dihydroxy-3-methylpentanoate), EC 4.2.1.9
   (2R,3R)-2,3-dihydroxy-3-methylpentanoate → (S)-3-methyl-2-oxopentanoate + H2O  (mitochondrion)
   Genes: ILV3 [Q6CJ26_KLULA]

323. 2-aceto-2-hydroxybutanoate synthase (No2)
   pmet_r_0016 [mitochondrion] + 1.7253e-05 prot_Q6CVE8 [cytoplasm] → (S)-2-acetyl-2-hydroxybutanoate [mitochondrion] + carbon dioxide [mitochondrion]
   Genes: ILV2 [Q6CVE8_KLULA]

324. acetolactate synthase (arm)
   H+ + 2 pyruvate → pmet_r_0097  (mitochondrion)
   Genes: (ILV6 [Q6CKA0_KLULA] and ILV2 [Q6CVE8_KLULA]) or ILV2 [Q6CVE8_KLULA]

325. acetolactate synthase (No1)
   3.4507e-05 prot_Q6CKA0 [cytoplasm] + 3.4507e-05 prot_Q6CVE8 [cytoplasm] + pmet_r_0097 [mitochondrion] → 2-acetyllactic acid [mitochondrion] + carbon dioxide [mitochondrion]
   Genes: ILV6 [Q6CKA0_KLULA] and ILV2 [Q6CVE8_KLULA]

326. acetohydroxy acid isomeroreductase (No1)
   2-acetyllactic acid [mitochondrion] + H+ [mitochondrion] + NADPH [mitochondrion] + 0.00028345 prot_Q6CY71 [cytoplasm] → (R)-2,3-dihydroxy-3-methylbutanoate [mitochondrion] + NADP(+) [mitochondrion]
   Genes: ILV5 [Q6CY71_KLULA]

327. dihydroxy-acid dehydratase (2,3-dihydroxy-3-methylbutanoate), EC 4.2.1.9
   (R)-2,3-dihydroxy-3-methylbutanoate → 3-methyl-2-oxobutanoate + H2O  (mitochondrion)
   Genes: ILV3 [Q6CJ26_KLULA]

328. acetolactate synthase (No2)
   3.4507e-05 prot_Q6CVE8 [cytoplasm] + pmet_r_0097 [mitochondrion] → 2-acetyllactic acid [mitochondrion] + carbon dioxide [mitochondrion]
   Genes: ILV2 [Q6CVE8_KLULA]

329. pyruvate dehydrogenase (No1)
   coenzyme A [mitochondrion] + NAD [mitochondrion] + pyruvate [mitochondrion] + 3.9739e-06 prot_Q6CR80 [cytoplasm] + 3.9739e-06 prot_O13366 [cytoplasm] + 3.9739e-06 prot_Q6CKM3 [cytoplasm] + 3.9739e-06 prot_Q6CL95 [cytoplasm] + 3.9739e-06 prot_Q6CNU8 [cytoplasm] → acetyl-CoA [mitochondrion] + carbon dioxide [mitochondrion] + NADH [mitochondrion]
   Genes: PDB1 [Q6CKM3_KLULA] and PDA1 [ODPA_KLULA] and LPD1 [Q6CR80_KLULA] and PDX1 [Q6CNU8_KLULA] and LAT1 [Q6CL95_KLULA]

330. squalene epoxidase (NAD), EC 1.14.14.17
   H+ + NADH + oxygen + squalene → (S)-2,3-epoxysqualene + H2O + NAD  (endoplasmic reticulum)
   Genes: ERG1 [Q6CJX6_KLULA]

331. squalene epoxidase (NADP), EC 1.14.14.17
   H+ + NADPH + oxygen + squalene → (S)-2,3-epoxysqualene + H2O + NADP(+)  (endoplasmic reticulum)
   Genes: ERG1 [Q6CJX6_KLULA]

332. trans-pentaprenyltranstransferase, EC 2.5.1.-
   isopentenyl diphosphate + pentaprenyl diphosphate → diphosphate + hexaprenyl diphosphate  (mitochondrion)
   Genes: COQ1 [Q6CMW5_KLULA]

333. hydroxybenzoate octaprenyltransferase (No1)
   4-hydroxybenzoate [mitochondrion] + hexaprenyl diphosphate [mitochondrion] + 0.036619 prot_Q6CKJ0 [cytoplasm] → 3-hexaprenyl-4-hydroxybenzoic acid [mitochondrion] + diphosphate [mitochondrion]
   Genes: COQ2 [Q6CKJ0_KLULA]

334. peroxisomal acyl-CoA thioesterase (16:1), EC 3.1.2.2
   H2O + palmitoleoyl-CoA(4-) → coenzyme A + H+ + palmitoleate  (peroxisome)
   Genes: TES1 [Q6CMZ5_KLULA]

335. peroxisomal acyl-CoA thioesterase (18:1), EC 3.1.2.2
   H2O + oleoyl-CoA → coenzyme A + H+ + oleate  (peroxisome)
   Genes: TES1 [Q6CMZ5_KLULA]

336. acetyl-CoA C-acyltransferase (acetyl-CoA), EC 2.3.1.16
   coenzyme A + acetoacetyl-CoA → 2 acetyl-CoA  (peroxisome)
   Genes: POT1 [Q6CKG4_KLULA]

337. acetyl-CoA C-acyltransferase (butanoyl-CoA), EC 2.3.1.16
   coenzyme A + 3-oxohexanoyl-CoA → acetyl-CoA + butanoyl-CoA  (peroxisome)
   Genes: POT1 [Q6CKG4_KLULA]

338. peroxisomal acyl-CoA thioesterase (4:0), EC 3.1.2.2
   H2O + butanoyl-CoA → coenzyme A + H+ + butyrate  (peroxisome)
   Genes: TES1 [Q6CMZ5_KLULA]

339. acyl-CoA oxidase (butanoyl-CoA) (No1)
   oxygen [peroxisome] + butanoyl-CoA [peroxisome] + 3.2337e-05 prot_Q6CKK7 [cytoplasm] → hydrogen peroxide [peroxisome] + but-2-enoyl-CoA [peroxisome]
   Genes: POX1 [ACOX_KLULA]

340. acetyl-CoA C-acyltransferase (hexanoyl-CoA), EC 2.3.1.16
   coenzyme A + 3-oxooctanoyl-CoA → acetyl-CoA + hexanoyl-CoA  (peroxisome)
   Genes: POT1 [Q6CKG4_KLULA]

341. peroxisomal acyl-CoA thioesterase (6:0), EC 3.1.2.2
   H2O + hexanoyl-CoA → coenzyme A + H+ + hexanoate  (peroxisome)
   Genes: TES1 [Q6CMZ5_KLULA]

342. acyl-CoA oxidase (hexanoyl-CoA) (No1)
   oxygen [peroxisome] + hexanoyl-CoA [peroxisome] + 3.2337e-05 prot_Q6CKK7 [cytoplasm] → hydrogen peroxide [peroxisome] + trans-hex-2-enoyl-CoA [peroxisome]
   Genes: POX1 [ACOX_KLULA]

343. acetyl-CoA C-acyltransferase (stearoyl-CoA), EC 2.3.1.16
   coenzyme A + 3-oxoicosanoyl-CoA → acetyl-CoA + stearoyl-CoA  (peroxisome)
   Genes: POT1 [Q6CKG4_KLULA]

344. peroxisomal acyl-CoA thioesterase, EC 3.1.2.2
   H2O + stearoyl-CoA → coenzyme A + H+ + stearate  (peroxisome)
   Genes: TES1 [Q6CMZ5_KLULA]

345. acyl-CoA oxidase (octadecanoyl-CoA) (No1)
   oxygen [peroxisome] + stearoyl-CoA [peroxisome] + 3.2337e-05 prot_Q6CKK7 [cytoplasm] → hydrogen peroxide [peroxisome] + trans-octadec-2-enoyl-CoA [peroxisome]
   Genes: POX1 [ACOX_KLULA]

346. acetyl-CoA C-acyltransferase (icosanoyl-CoA), EC 2.3.1.16
   coenzyme A + 3-oxodocosanoyl-CoA → acetyl-CoA + icosanoyl-CoA  (peroxisome)
   Genes: POT1 [Q6CKG4_KLULA]

347. acyl-CoA oxidase (icosanoyl-CoA) (No1)
   oxygen [peroxisome] + icosanoyl-CoA [peroxisome] + 3.2337e-05 prot_Q6CKK7 [cytoplasm] → hydrogen peroxide [peroxisome] + trans-icos-2-enoyl-CoA [peroxisome]
   Genes: POX1 [ACOX_KLULA]

348. acetyl-CoA C-acyltransferase (docosanoyl-CoA), EC 2.3.1.16
   coenzyme A + 3-oxotetracosanoyl-CoA → acetyl-CoA + docosanoyl-CoA  (peroxisome)
   Genes: POT1 [Q6CKG4_KLULA]

349. acyl-CoA oxidase (docosanoyl-CoA) (No1)
   oxygen [peroxisome] + docosanoyl-CoA [peroxisome] + 3.2337e-05 prot_Q6CKK7 [cytoplasm] → hydrogen peroxide [peroxisome] + trans-docos-2-enoyl-CoA [peroxisome]
   Genes: POX1 [ACOX_KLULA]

350. acetyl-CoA C-acyltransferase (cis-tetradec-7-enoyl-CoA), EC 2.3.1.16
   coenzyme A + 3-oxo-cis-hexadec-9-enoyl-CoA → acetyl-CoA + cis-tetradec-7-enoyl-CoA  (peroxisome)
   Genes: POT1 [Q6CKG4_KLULA]

351. acyl-CoA oxidase (cis-tetradec-7-enoyl-CoA) (No1)
   oxygen [peroxisome] + cis-tetradec-7-enoyl-CoA [peroxisome] + 3.2337e-05 prot_Q6CKK7 [cytoplasm] → hydrogen peroxide [peroxisome] + trans-2,cis-7-tetradecadienoyl-CoA [peroxisome]
   Genes: POX1 [ACOX_KLULA]

352. acetyl-CoA C-acyltransferase (cis-dodec-5-enoyl-CoA), EC 2.3.1.16
   coenzyme A + 3-oxo-cis-tetradec-7-enoyl-CoA → acetyl-CoA + cis-dodec-5-enoyl-CoA  (peroxisome)
   Genes: POT1 [Q6CKG4_KLULA]

353. acyl-CoA oxidase (cis-dodec-5-enoyl-CoA) (No1)
   oxygen [peroxisome] + cis-dodec-5-enoyl-CoA [peroxisome] + 3.2337e-05 prot_Q6CKK7 [cytoplasm] → hydrogen peroxide [peroxisome] + trans-2,cis-5-dodecadienoyl-CoA [peroxisome]
   Genes: POX1 [ACOX_KLULA]

354. acetyl-CoA C-acyltransferase (cis-dec-3-enoyl-CoA), EC 2.3.1.16
   coenzyme A + 3-oxo-cis-dodec-5-enoyl-CoA → acetyl-CoA + cis-dec-3-enoyl-CoA  (peroxisome)
   Genes: POT1 [Q6CKG4_KLULA]

355. acetyl-CoA C-acyltransferase (cis-hexadec-7-enoyl-CoA), EC 2.3.1.16
   coenzyme A + 3-oxo-cis-octadec-9-enoyl-CoA → acetyl-CoA + cis-hexadec-7-enoyl-CoA  (peroxisome)
   Genes: POT1 [Q6CKG4_KLULA]

356. acyl-CoA oxidase (cis-hexadec-7-enoyl-CoA) (No1)
   oxygen [peroxisome] + cis-hexadec-7-enoyl-CoA [peroxisome] + 3.2337e-05 prot_Q6CKK7 [cytoplasm] → hydrogen peroxide [peroxisome] + trans-2,cis-7-hexadecadienoyl-CoA [peroxisome]
   Genes: POX1 [ACOX_KLULA]

357. acetyl-CoA C-acyltransferase (cis-tetradec-5-enoyl-CoA), EC 2.3.1.16
   coenzyme A + 3-oxo-cis-hexadec-7-enoyl-CoA → acetyl-CoA + cis-tetradec-5-enoyl-CoA  (peroxisome)
   Genes: POT1 [Q6CKG4_KLULA]

358. acyl-CoA oxidase (cis-tetradec-5-enoyl-CoA) (No1)
   oxygen [peroxisome] + cis-tetradec-5-enoyl-CoA [peroxisome] + 3.2337e-05 prot_Q6CKK7 [cytoplasm] → hydrogen peroxide [peroxisome] + trans-2,cis-5-tetradecadienoyl-CoA [peroxisome]
   Genes: POX1 [ACOX_KLULA]

359. acetyl-CoA C-acyltransferase (cis-dodec-3-enoyl-CoA), EC 2.3.1.16
   coenzyme A + 3-oxo-cis-tetradec-5-enoyl-CoA → acetyl-CoA + cis-dodec-3-enoyl-CoA  (peroxisome)
   Genes: POT1 [Q6CKG4_KLULA]

360. glycerol-3-phosphate acyltransferase (16:1), ER membrane, EC 2.3.1.15, 2.3.1.42
   palmitoleoyl-CoA(4-) + glycerol 3-phosphate → coenzyme A + 1-acyl-sn-glycerol 3-phosphate (16:1)  (endoplasmic reticulum membrane)
   Genes: SCT1 [Q6CJT4_KLULA] or GPT2 [YKR067W]